Pyridoxal 5'-phosphate biosynthesis in Garciella nitratireducens DSM 15102

Class: Cofactor biosynthesis. Proteins placed by automatic annotation (unreviewed entries).

Member: pyridoxal 5'-phosphate synthase (glutamine hydrolyzing) (EC 4.3.3.6). Genes: pdxS (SAMN02745973_01709, A0A1T4NJ52)
  aldehydo-D-ribose 5-phosphate + D-glyceraldehyde 3-phosphate + L-glutamine = pyridoxal 5'-phosphate + L-glutamate + phosphate + 3 H2O + H(+) [RHEA:31507]
Member: pyridoxal 5'-phosphate synthase (glutamine hydrolyzing) (EC 4.3.3.6); glutaminase (EC 3.5.1.2). Genes: pdxT (SAMN02745973_01710, A0A1T4NJT2)
  aldehydo-D-ribose 5-phosphate + D-glyceraldehyde 3-phosphate + L-glutamine = pyridoxal 5'-phosphate + L-glutamate + phosphate + 3 H2O + H(+) [RHEA:31507]
  L-glutamine + H2O = L-glutamate + NH4(+) [RHEA:15889]
